Organism: Oryza sativa ssp. indica
Source: MapMan bin assignment (PLAZA 5.0)

Genes assigned to this bin (1):
- OsR498G0101958000.01

MapMan bin: Protein modification > lipidation > Cys-linked prenylation > type-I protein prenyltransferase heterodimer > subunit beta
Identifier: 18.3.2.1.2
Parent bin: Protein modification > lipidation > Cys-linked prenylation > type-I protein prenyltransferase heterodimer
